Organism: Aquilegia oxysepala
Source: MapMan bin assignment (PLAZA 5.0)

Synthase complex (21):
Aqoxy2G00151, Aqoxy2G00188, Aqoxy2G00416, Aqoxy2G04180, Aqoxy3G00817, Aqoxy3G01029, Aqoxy4G00258, Aqoxy5G00163, Aqoxy5G00919, Aqoxy5G01177, Aqoxy5G01210, Aqoxy5G02056, Aqoxy5G02188, Aqoxy6G00005, Aqoxy6G00256, Aqoxy6G00389, Aqoxy6G00541, Aqoxy7G00058, Aqoxy7G02116, Aqoxy7G02379, Aqoxy7G02812

Network assembly (12):
Aqoxy316s005, Aqoxy3G00511, Aqoxy4G00471, Aqoxy6G00137, Aqoxy3G01005, Aqoxy3G00512, Aqoxy5G03728, Aqoxy316s004, Aqoxy5G00907, Aqoxy2G00264, Aqoxy2G02845, Aqoxy3G03645

Modification (6):
Aqoxy7G00118, Aqoxy5G04213, Aqoxy5G00788, Aqoxy5G01943, Aqoxy3G00047, Aqoxy3G04262

MapMan bin: Cell wall organisation > cellulose
Identifier: 21.1
Parent bin: Cell wall organisation
Child terms with annotated genes: Cell wall organisation > cellulose > cellulose synthase complex (CSC) (21); Cell wall organisation > cellulose > cellulose-hemicellulose network assembly (12); Cell wall organisation > cellulose > cellulose modification (6)
